L-proline biosynthesis in Bifiguratus adelaidae

Class: Amino-acid biosynthesis. Proteins placed by automatic annotation (unreviewed entries).

Sub-pathway: L-glutamate 5-semialdehyde from L-glutamate
Step 2 of 2: glutamate-5-semialdehyde dehydrogenase (EC 1.2.1.41). Genes: BZG36_00125 (A0A261Y868)
  L-glutamate 5-semialdehyde + phosphate + NADP(+) = L-glutamyl 5-phosphate + NADPH + H(+) [RHEA:19541]

Sub-pathway: L-glutamate 5-semialdehyde from L-ornithine
Step 1 of 1: ornithine aminotransferase (EC 2.6.1.13). Genes: BZG36_02236 (A0A261Y1M4)
  a 2-oxocarboxylate + L-ornithine = L-glutamate 5-semialdehyde + an L-alpha-amino acid [RHEA:13877]

Sub-pathway: L-proline from L-glutamate 5-semialdehyde
Step 1 of 1: pyrroline-5-carboxylate reductase (EC 1.5.1.2). Genes: BZG36_00508 (A0A261Y7G6), BZG36_00439 (A0A261Y7M7)
  L-proline + NADP(+) = (S)-1-pyrroline-5-carboxylate + NADPH + 2 H(+) [RHEA:14109]
